Pathway: Vitamin B6 metabolism - Chloracidobacterium sp. MS 40/45
KEGG pathway chlo00750
Organism: Chloracidobacterium sp. MS 40/45 (Prokaryotes > Bacteria > Acidobacteriota > Chloracidobacterium)
The steps and any description are KEGG's general ones. This genome's genes are matched to them by orthology.
Class: Metabolism > Metabolism of cofactors and vitamins

Reactions:
- 2-Oxo-3-hydroxy-4-phosphobutanoate <=> O-Phospho-4-hydroxy-L-threonine. O-Phospho-4-hydroxy-L-threonine + 2-Oxoglutarate <=> 2-Oxo-3-hydroxy-4-phosphobutanoate + L-Glutamate (R05085, EC 2.6.1.52). Catalysed by phosphoserine aminotransferase: serC (J8C02_04260).
- Pyridoxine phosphate => Pyridoxal phosphate. Pyridoxine phosphate + Oxygen <=> Hydrogen peroxide + Pyridoxal phosphate (R00278, EC 1.4.3.5). Catalysed by pyridoxamine 5'-phosphate oxidase: J8C02_01040.
- D-Ribose 5-phosphate + D-Glyceraldehyde 3-phosphate + L-Glutamine => Pyridoxal phosphate. D-Ribose 5-phosphate + D-Glyceraldehyde 3-phosphate + L-Glutamine <=> Pyridoxal phosphate + L-Glutamate + 3 H2O + Orthophosphate (R10089, EC 4.3.3.6). Catalysed by pyridoxal 5'-phosphate synthase pdxS subunit: pdxS (J8C02_10605); pyridoxal 5'-phosphate synthase pdxT subunit: pdxT (J8C02_10750).
- O-Phospho-4-hydroxy-L-threonine => 4-Hydroxy-L-threonine. O-Phospho-4-hydroxy-L-threonine + H2O <=> 4-Hydroxy-L-threonine + Orthophosphate (R05086, EC 4.2.3.1). Catalysed by threonine synthase: J8C02_02275.
- Pyridoxine <=> Pyridoxal. Pyridoxine + Oxygen <=> Pyridoxal + Hydrogen peroxide (R01711, EC 1.4.3.5). Catalysed by pyridoxamine 5'-phosphate oxidase: J8C02_01040.
- Pyridoxamine phosphate => Pyridoxal phosphate. Pyridoxamine phosphate + H2O + Oxygen <=> Pyridoxal phosphate + Ammonia + Hydrogen peroxide (R00277, EC 1.4.3.5). Catalysed by pyridoxamine 5'-phosphate oxidase: J8C02_01040.
- Pyridoxamine <=> Pyridoxal. Pyridoxamine + H2O + Oxygen <=> Pyridoxal + Ammonia + Hydrogen peroxide (R01710, EC 1.4.3.5). Catalysed by pyridoxamine 5'-phosphate oxidase: J8C02_01040.

Modules complete in this genome:
- Pyridoxal phosphate biosynthesis, R5P + glyceraldehyde-3P + glutamine => pyridoxal-P (M00916)
